Prephenate biosynthesis in Paraburkholderia sartisoli

Class: Metabolic intermediate biosynthesis. Proteins placed by automatic annotation (unreviewed entries).

Sub-pathway: prephenate from chorismate
Step 1 of 1: chorismate mutase (EC 5.4.99.5). Genes: SAMN05192564_101621 (A0A1H3Z6P7)
  chorismate = prephenate [RHEA:13897]
Step 1 of 1: chorismate mutase (EC 5.4.99.5); prephenate dehydratase (EC 4.2.1.51). Genes: SAMN05192564_101686 (A0A1H3ZCK5)
  chorismate = prephenate [RHEA:13897]
  prephenate + H(+) = 3-phenylpyruvate + CO2 + H2O [RHEA:21648]
